Lysine metabolism in Acuticoccus yangtzensis JL1095
Subsystem of EMBL GEMs Acuticoccus yangtzensis JL1095, a genome-scale metabolic model of Acuticoccus yangtzensis JL1095. It holds 16 reactions and 10 genes.
The model file names no subsystems; reactions are grouped by the subsystem or pathway that their identifiers have in BiGG, VMH, KEGG or MetaCyc, so a group may be only a fragment of its pathway.

- L-Lysine + O2 → CO2 + H+ + H2O + 5-Aminopentanamide in the cytosol. Lysine oxygenase (EC 1.13.12.2), no gene assigned.
- H2O + 5-Aminopentanamide → 5-Aminopentanoate + Ammonia in the cytosol. APENTAMAH (EC 3.5.1.30), no gene assigned.
- 2-Oxoglutarate + 5-Aminopentanoate ⇌ L-Glutamate + 5-Oxopentanoate in the cytosol. 5-aminopentanoate:2-oxoglutarate aminotransferase (EC 2.6.1.48), no gene assigned.
- L-Glutamate + 2 Oxoadipate ⇌ 2-Oxoglutarate + L 2 Aminoadipate in the cytosol. 2 aminoadipate transaminase (EC 2.6.1.39), no gene assigned.
- 2-Oxoglutarate + D-Lysine ⇌ D-Glutamate + 6-Amino-2-oxohexanoate in the cytosol. D Lysine2 oxoglutarate aminotransferase, no gene assigned.
- 6-Amino-2-oxohexanoate ⇌ H2O + Delta1-Piperideine-2-carboxylate in the cytosol. PPD2CSPp spontaneous cyclization reaction, no gene assigned.
- H+ + NADPH + Delta1-Piperideine-2-carboxylate → NADP+ + L-Pipecolate in the cytosol. L PipecolateNADP 2 oxidoreductase (EC 1.5.1.21), encoded by WP_083660107.1.
- O2 + L-Pipecolate → H+ + Hydrogen peroxide + 2,3,4,5-Tetrahydropyridine-2-carboxylate in the cytosol. L Pipecolateoxygen 1 6 oxidoreductase (EC 1.5.3.7), encoded by WP_075220507.1.
- H+ + H2O + 2,3,4,5-Tetrahydropyridine-2-carboxylate ⇌ L 2 Aminoadipate 6 semialdehyde in the cytosol. AAPSAS (EC 1.2.1.31, 1.4.1.18), no gene assigned.
- H2O + NAD+ + L 2 Aminoadipate 6 semialdehyde → 2 H+ + NADH + L 2 Aminoadipate in the cytosol. L-aminoadipate-semialdehyde dehydrogenase (NADH) (EC 1.2.1.31), no gene assigned.
- H2O + NAD+ + 5-Oxopentanoate → 2 H+ + NADH + Glutarate in the cytosol. Glutarate-semialdehyde:NAD+ oxidoreductase (EC 1.2.1.20), encoded by WP_075219477.1 or WP_075220039.1 or WP_075221666.1 or WP_083660092.1.
- ATP + CoA + Glutarate → ADP + Phosphate + Glutaryl-CoA in the cytosol. Glutaryl-CoA synthetase (EC 6.2.1.6), encoded by WP_075219803.1.
- FAD + H+ + Glutaryl-CoA → Crotonoyl-CoA + CO2 + FADH2 in the cytosol. Glutaryl-CoA dehydrogenase (citosol) (EC 1.3.99.7), encoded by WP_075221577.1.
- L-Lysine ⇌ D-Lysine in the cytosol. Lysine racemase (EC 5.1.1.9), no gene assigned.
- H+ + 2 Oxoadipate + Lipoamide → CO2 + S-Glutaryldihydrolipoamide in the cytosol. 2 Oxoadipatelipoamde 2 oxidoreductase decarboxylating and acceptor succinylating (EC 1.2.4.2), encoded by WP_075219806.1.
- CoA + S-Glutaryldihydrolipoamide → Dihydrolipoamide + Glutaryl-CoA in the cytosol. Glutaryl CoAdihydrolipoamide S succinyltransferase (EC 2.3.1.61), encoded by WP_075219805.1.

Genes: WP_083660107.1, WP_075219803.1, WP_075219805.1, WP_075221577.1, WP_075220507.1, WP_075219806.1, WP_075219477.1, WP_075220039.1, WP_075221666.1, WP_083660092.1